Organism: Aspergillus sclerotioniger CBS 115572. Proteins placed by automatic annotation (unreviewed entries).

Sub-pathway: CTP from cytidine
Step 1 of 3: uridine/cytidine kinase (EC 2.7.1.48). Genes: BO94DRAFT_497466 (A0A317W1L8)
  uridine + ATP = UMP + ADP + H(+) [RHEA:16825]
  cytidine + ATP = CMP + ADP + H(+) [RHEA:24674]

Pathway: CTP biosynthesis via salvage pathway (pyrimidine metabolism) in Aspergillus sclerotioniger CBS 115572.
